Spermidine biosynthesis in Chitinophaga arvensicola

Class: Amine and polyamine biosynthesis. Proteins placed by automatic annotation (unreviewed entries).

Sub-pathway: spermidine from putrescine
Step 1 of 1: spermidine synthase (EC 2.5.1.16). Genes: speE (SAMN04488122_5685, A0A1I0SAU5)
  S-adenosyl 3-(methylsulfanyl)propylamine + putrescine = S-methyl-5'-thioadenosine + spermidine + H(+) [RHEA:12721]
